A KEGG organism pathway
Organism: Pasteurellaceae bacterium NI1060 (Prokaryotes > Bacteria > other Gammaproteobacteria > unclassified Pasteurellaceae)
The steps and any description are KEGG's general ones. This genome's genes are matched to them by orthology.
Only part of this genome's gene assignments is listed here.

Genes
AC062_1661: 6-phosphofructokinase 1 [K00850; EC 2.7.1.11]
AC062_2097: polyphosphate kinase [K00937; EC 2.7.4.1]
AC062_0663: polyribonucleotide nucleotidyltransferase [K00962; EC 2.7.7.8]
AC062_0176: poly(A) polymerase [K00970; EC 2.7.7.19]
AC062_1301: enolase 1/2/3 [K01689; EC 4.2.1.11]
AC062_1699: transcription termination factor Rho [K03628]
AC062_0892: ATP-dependent DNA helicase RecQ [K03654; EC 5.6.2.4]
AC062_0436: host factor-I protein [K03666]
AC062_0603: ATP-dependent RNA helicase RhlB [K03732; EC 5.6.2.7]
AC062_0204: molecular chaperone DnaK [K04043]
AC062_0771: chaperonin GroEL [K04077; EC 5.6.1.7]
AC062_0665: ATP-dependent RNA helicase DeaD [K05592; EC 5.6.2.7]
AC062_0434: ribonuclease E [K08300; EC 3.1.26.12]
AC062_0593: putative (di)nucleoside polyphosphate hydrolase [K08311; EC 3.6.1.-]
AC062_1431: ribonuclease R [K12573; EC 3.1.13.1]

Name of this pathway: RNA degradation - Pasteurellaceae bacterium NI1060
KEGG pathway pban03018
Class: Genetic Information Processing > Folding, sorting and degradation
